# Vesicle trafficking > post-Golgi trafficking > vesicle tethering > RAB-GTPase membrane association > RAB-GTPase geranylgeranyltransferase (RGT) complex > subunit beta

Organism: Chenopodium quinoa
Source: MapMan bin assignment (PLAZA 5.0)

Genes assigned to this bin (2):
- AUR62035657
- LOC110707052 (geranylgeranyl transferase type-2 subunit beta 1)

Identifier: 22.3.4.4.1.2
Parent bin: Vesicle trafficking > post-Golgi trafficking > vesicle tethering > RAB-GTPase membrane association > RAB-GTPase geranylgeranyltransferase (RGT) complex
